L-tryptophan degradation via pyruvate pathway in Grimontia sedimenti

Class: Amino-acid degradation. Proteins placed by automatic annotation (unreviewed entries).

Sub-pathway: indole and pyruvate from L-tryptophan
Step 1 of 1: tryptophanase (EC 4.1.99.1). Genes: tnaA (G5S52_20325, A0A6M1RI90)
  L-tryptophan + H2O = indole + pyruvate + NH4(+) [RHEA:19553]
